AGORA2 Prevotella aurantiaca JCM 15754: Nucleotide interconversion
Organism: Prevotella aurantiaca JCM 15754
44 reactions and 21 genes.
Reactions are grouped by the subsystem they have in other AGORA2 strains.

1. 2,3-Cyclic UMP 3-nucleotidohydrolase (23PDE2), EC 3.1.4.16
   2,3-cyclic UMP(1-) + H2O -> 3-UMP(2-) + H+  (cytoplasm)
   Genes: JCM15754_RS06265

2. 2,3-Cyclic CMP 3-nucleotidohydrolase (23PDE4), EC 3.1.4.16
   2,3-Cyclic CMP + H2O -> 3-cmp + H+  (cytoplasm)
   Genes: JCM15754_RS06265

3. 2,3-Cyclic AMP 3-nucleotidohydrolase (23PDE7), EC 3.1.4.16
   2,3-Cyclic AMP + H2O -> 3-AMP(2-) + H+  (cytoplasm)
   Genes: JCM15754_RS06265

4. 2,3-Cyclic GMP 3-nucleotidohydrolase (23PDE9), EC 3.1.4.16
   2,3-Cyclic GMP + H2O -> 3-GMP + H+  (cytoplasm)
   Genes: JCM15754_RS06265

5. Adenylate Kinase (ADK1), EC 2.7.4.3
   AMP + ATP <-> 2 ADP  (cytoplasm)
   Genes: JCM15754_RS09010

6. adenylate kinase (dTTP) (ADK10)
   AMP + dTTP <-> ADP + dTDP  (cytoplasm)

7. Adentylate Kinase (GTP) (ADK3), EC 2.7.4.10, 2.7.4.4
   AMP + GTP <-> ADP + GDP  (cytoplasm)

8. Adenylosuccinate Synthase (ADSS), EC 6.3.4.4
   L-aspartate + GTP + IMP -> N6-(1,2-Dicarboxyethyl)-AMP + GDP + 2 H+ + phosphate  (cytoplasm)
   Genes: JCM15754_RS03595

9. 3, 5-Bisphosphate Nucleotidase (BPNT), EC 3.1.3.7, 3.1.3.97
   H2O + adenosine 3,5-bismonophosphate(4-) -> AMP + phosphate  (cytoplasm)

10. CTP Synthase (NH3) (CTPS1), EC 6.3.4.2
   ATP + Ammonium + UTP -> ADP + CTP + 2 H+ + phosphate  (cytoplasm)
   Genes: JCM15754_RS02110

11. ribonucleoside-triphosphate reductase (CTP) (RNTR3), EC 1.17.4.2
   CTP + Reduced thioredoxin -> dCTP + H2O + Oxidized thioredoxin  (cytoplasm)
   Genes: JCM15754_RS00235

12. ATPcytidine 5-Phosphotransferase (CYTDK1), EC 2.7.1.213, 2.7.1.48
   ATP + Cytidine -> ADP + CMP + H+  (cytoplasm)
   Genes: JCM15754_RS04605 or JCM15754_RS10165

13. cytidine kinase (GTP) (CYTDK2), EC 2.7.1.213, 2.7.1.48
   Cytidine + GTP -> CMP + GDP + H+  (cytoplasm)
   Genes: JCM15754_RS04605 or JCM15754_RS10165

14. ITPcytidine 5-phosphotransferase (CYTDK3), EC 2.7.4.14
   Cytidine + ITP(3-) -> CMP + H+ + IDP(3-)  (cytoplasm)
   Genes: JCM15754_RS09280 or JCM15754_RS07460

15. UTPcytidine 5-phosphotransferase (CYTDK4), EC 2.7.1.48
   Cytidine + UTP -> CMP + H+ + UDP  (cytoplasm)
   Genes: JCM15754_RS10165 or JCM15754_RS04605

16. Cytidylate Kinase (CMP) (CYTK1), EC 2.7.4.14, 2.7.4.25
   ATP + CMP <-> ADP + CDP  (cytoplasm)
   Genes: JCM15754_RS07460 or JCM15754_RS09280

17. Cytidylate Kinase (dCMP) (CYTK2), EC 2.7.4.13, 2.7.4.14, 2.7.4.25
   ATP + dCMP <-> ADP + dCDP  (cytoplasm)
   Genes: JCM15754_RS09280 or JCM15754_RS07460

18. Deoxyuridine Kinase (ATP:Deoxyuridine) (DURIK1), EC 2.7.1.145, 2.7.1.21
   ATP + Deoxyuridine -> ADP + dUMP + H+  (cytoplasm)
   Genes: JCM15754_RS01520

19. Thymidylate Synthase (TMDS), EC 2.1.1.45
   dUMP + 5,10-Methylenetetrahydrofolate -> 7,8-Dihydrofolate + dTMP  (cytoplasm)
   Genes: JCM15754_RS03495 or JCM15754_RS11785

20. DTMP Kinase (DTMPK), EC 2.7.4.12, 2.7.4.13, 2.7.4.9
   ATP + dTMP -> ADP + dTDP  (cytoplasm)

21. Deoxyuridine Phosphorylase (DURIPP), EC 2.4.2.1, 2.4.2.2, 2.4.2.3, 2.4.2.4
   Deoxyuridine + phosphate <-> 2-Deoxy-D-ribose 1-phosphate + uracil  (cytoplasm)
   Genes: JCM15754_RS11285

22. IMP Dehydrogenase (IMPD), EC 1.1.1.205
   H2O + IMP + NAD+ -> H+ + NADH + Xanthosine 5-phosphate  (cytoplasm)
   Genes: JCM15754_RS08155

23. GMP Synthase (GMPS2), EC 6.3.5.2
   ATP + L-glutamine + H2O + Xanthosine 5-phosphate -> AMP + L-glutamate + GMP + 2 H+ + Diphosphate  (cytoplasm)
   Genes: JCM15754_RS01705

24. Guanylate Kinase (GMP:ATP) (GK1), EC 2.7.4.8
   ATP + GMP <-> ADP + GDP  (cytoplasm)
   Genes: JCM15754_RS11430

25. guanylate kinase (GMPdATP) (GK2), EC 2.7.4.8
   dATP + GMP <-> dADP + GDP  (cytoplasm)
   Genes: JCM15754_RS11430

26. ATP:AMP Phosphotransferase Ec:2.7.4.11 (r0345)
   ATP + dAMP(2-) <-> ADP + dADP  (cytoplasm)
   Genes: JCM15754_RS09010

27. 5-Nucleotidase (GMP) (NTD9), EC 3.1.3.5
   GMP + H2O -> Guanosine + phosphate  (cytoplasm)
   Genes: JCM15754_RS06265 or JCM15754_RS05120

28. 5-Nucleotidase (XMP) (NTD10), EC 3.1.3.5
   H2O + Xanthosine 5-phosphate -> phosphate + xanthosine  (cytoplasm)
   Genes: JCM15754_RS06265 or JCM15754_RS05120

29. Purine-Nucleoside Phosphorylase (Xanthosine) (PUNP7), EC 2.4.2.-, 2.4.2.1
   phosphate + xanthosine <-> alpha-D-Ribose 1-phosphate + Xanthine  (cytoplasm)
   Genes: JCM15754_RS11285

30. Purine-Nucleoside Phosphorylase (Adenosine) (PUNP1), EC 2.4.2.1
   Adenosine + phosphate <-> Adenine + alpha-D-Ribose 1-phosphate  (cytoplasm)
   Genes: JCM15754_RS11285

31. 5-Nucleotidase (AMP) (NTD7), EC 3.1.3.5
   AMP + H2O -> Adenosine + phosphate  (cytoplasm)
   Genes: JCM15754_RS05120 or JCM15754_RS06265

32. ribonucleoside-triphosphate reductase (ATP) (RNTR1), EC 1.17.4.2
   ATP + Reduced thioredoxin -> dATP + H2O + Oxidized thioredoxin  (cytoplasm)
   Genes: JCM15754_RS00235

33. ribonucleoside-triphosphate reductase (GTP) (RNTR2), EC 1.17.4.2
   GTP + Reduced thioredoxin -> dGTP + H2O + Oxidized thioredoxin  (cytoplasm)
   Genes: JCM15754_RS00235

34. Nucleoside triphosphate tripolyhydrolase (NTPTP1), EC 3.1.5.1
   dGTP + H2O -> Deoxyguanosine + triphosphate(5-)  (cytoplasm)
   Genes: JCM15754_RS10600 or JCM15754_RS04555

35. ATP:Deoxyguanosine 5-Phosphotransferase (r0456), EC 2.7.1.113
   ATP + Deoxyguanosine -> ADP + dGMP + H+  (cytoplasm)
   Genes: (JCM15754_RS07495 or JCM15754_RS07490) and (JCM15754_RS07495 or JCM15754_RS07490)

36. Deoxyguanylate Kinase (dGMP:ATP) (DGK1), EC 2.7.4.12, 2.7.4.13, 2.7.4.8
   ATP + dGMP <-> ADP + dGDP  (cytoplasm)
   Genes: JCM15754_RS11430

37. UMP Kinase (dGTP) (UMPK7)
   dGTP + UMP <-> dGDP + UDP  (cytoplasm)

38. 5-Nucleotidase (dGMP) (NTD8), EC 3.1.3.5, 3.1.3.89
   dGMP + H2O -> Deoxyguanosine + phosphate  (cytoplasm)
   Genes: JCM15754_RS06265 or JCM15754_RS05120

39. adenylate kinase (Inorganic triphosphate) (ADK2), EC 2.7.4.3
   AMP + triphosphate(5-) <-> ADP + Diphosphate  (cytoplasm)
   Genes: JCM15754_RS09010

40. ribonucleoside-triphosphate reductase (UTP) (RNTR4), EC 1.17.4.2
   Reduced thioredoxin + UTP -> dUTP + H2O + Oxidized thioredoxin  (cytoplasm)
   Genes: JCM15754_RS00235

41. Thymidine Kinase (ATP:Thymidine) (TMDK1), EC 2.7.1.145, 2.7.1.21
   ATP + Thymidine -> ADP + dTMP + H+  (cytoplasm)
   Genes: JCM15754_RS01520

42. UMP Kinase (UTP) (UMPK3)
   UMP + UTP <-> 2 UDP  (cytoplasm)

43. Deoxyadenosine Kinase (DADNK), EC 2.7.1.145, 2.7.1.74, 2.7.1.76
   ATP + 2-deoxyadenosine -> ADP + dAMP(2-) + H+  (cytoplasm)
   Genes: (JCM15754_RS07490 or JCM15754_RS07495) and (JCM15754_RS07490 or JCM15754_RS07495)

44. 5-Nucleotidase (dAMP) (NTD6), EC 3.1.3.5, 3.1.3.89
   dAMP(2-) + H2O -> 2-deoxyadenosine + phosphate  (cytoplasm)
   Genes: JCM15754_RS05120 or JCM15754_RS06265

Genes: JCM15754_RS06265, JCM15754_RS09010, JCM15754_RS03595, JCM15754_RS02110, JCM15754_RS04605, JCM15754_RS10165, JCM15754_RS09280, JCM15754_RS07460, JCM15754_RS07490, JCM15754_RS07495, JCM15754_RS11430, JCM15754_RS01520, JCM15754_RS11285, JCM15754_RS01705, JCM15754_RS08155, JCM15754_RS05120, JCM15754_RS10600, JCM15754_RS04555, JCM15754_RS00235, JCM15754_RS03495, JCM15754_RS11785